Clusters of the STRING functional association network
Organism: Citrus sinensis

Mixed, incl. Phosphatidylethanolamine-binding protein, and Plant bZIP transcription factors: TFL, A0A067F352, A0A067FAR8, A0A067GPB7, A0A067HAU6
Mixed, incl. Deadenylation-independent decapping of nuclear-transcribed mRNA, and Diphosphoinositol polyphosphate phosphohydrolase-like, NUDIX domain: A0A067D3M8, A0A067D5J2, A0A067DDE9, A0A067DDF2, A0A067DI52, A0A067DJ75, A0A067DL48, A0A067DNT9, A0A067DPH0, A0A067DUF6, A0A067E3T9, A0A067E6X6, A0A067EG22, A0A067EQN9, A0A067EZX9, A0A067F608, A0A067F752, A0A067F802, A0A067FBC5, A0A067FT10, A0A067FT53, A0A067G3K8, A0A067GA10, A0A067GAE2, A0A067GDY0, A0A067GF94, A0A067GGL9, A0A067GIZ8, A0A067GN78, A0A067GR49, A0A067GTK7, A0A067HE27
Mixed, incl. Domain with 2 conserved Trp (W) residues, and SWIRM domain: A0A067E350, A0A067E4I5, A0A067F225, A0A067H502, A0A067HDD8
Mixed, incl. CCAAT-binding factor complex, and Zinc finger, GATA-type: A0A067CZ09, A0A067D0V7, A0A067DC54, A0A067DE78, A0A067DEI7, A0A067DGI0, A0A067DJJ6, A0A067DNX2, A0A067E8S6, A0A067E8Y2, A0A067E9B8, A0A067EM87, A0A067ER94, A0A067EV55, A0A067EWF5, A0A067EY80, A0A067EZ04, A0A067F1F4, A0A067F1W8, A0A067F2I1, A0A067F572, A0A067F7P6, A0A067FAR0, A0A067FJ23, A0A067FPJ5, A0A067FR07, A0A067FTI6, A0A067G0T9, A0A067G8H1, A0A067G8U6, A0A067G8V0, A0A067G9B0, A0A067GD86, A0A067GIX8, A0A067GKC8, A0A067GKD2, A0A067GLD6, A0A067GPE2, A0A067GPU9, A0A067GTB9, A0A067GVC7, A0A067H5N9, A0A067H767, A0A067HDR9, A0A067HGB0, A0A067HGX3
CCAAT-binding factor complex, and Zinc finger, GATA-type: A0A067CZ09, A0A067DE78, A0A067DEI7, A0A067DJJ6, A0A067DNX2, A0A067E8S6, A0A067E8Y2, A0A067E9B8, A0A067EM87, A0A067ER94, A0A067EV55, A0A067EWF5, A0A067EZ04, A0A067F1F4, A0A067F1W8, A0A067F2I1, A0A067F572, A0A067F7P6, A0A067FAR0, A0A067FJ23, A0A067FPJ5, A0A067FR07, A0A067FTI6, A0A067G0T9, A0A067G8H1, A0A067G8U6, A0A067G8V0, A0A067G9B0, A0A067GD86, A0A067GIX8, A0A067GKC8, A0A067GKD2, A0A067GLD6, A0A067GPE2, A0A067GPU9, A0A067GTB9, A0A067GVC7, A0A067H5N9, A0A067H767, A0A067HGB0
CCAAT-binding factor complex, and Zinc finger, GATA-type: A0A067CZ09, A0A067DE78, A0A067DEI7, A0A067DJJ6, A0A067DNX2, A0A067E8S6, A0A067E8Y2, A0A067E9B8, A0A067EM87, A0A067ER94, A0A067EWF5, A0A067EZ04, A0A067F1F4, A0A067F1W8, A0A067F2I1, A0A067F572, A0A067F7P6, A0A067FAR0, A0A067FJ23, A0A067FPJ5, A0A067FTI6, A0A067G0T9, A0A067G8H1, A0A067G8U6, A0A067G8V0, A0A067G9B0, A0A067GD86, A0A067GIX8, A0A067GKC8, A0A067GKD2, A0A067GLD6, A0A067GTB9, A0A067H5N9, A0A067H767, A0A067HGB0
CCAAT-binding factor complex, and Histone-like transcription factor (CBF/NF-Y) and archaeal histone: A0A067CZ09, A0A067DE78, A0A067DEI7, A0A067DJJ6, A0A067DNX2, A0A067E8S6, A0A067E8Y2, A0A067E9B8, A0A067EM87, A0A067ER94, A0A067EWF5, A0A067EZ04, A0A067F1F4, A0A067F2I1, A0A067F572, A0A067F7P6, A0A067FAR0, A0A067FJ23, A0A067FPJ5, A0A067FTI6, A0A067G0T9, A0A067G8V0, A0A067G9B0, A0A067GIX8, A0A067GLD6, A0A067GTB9, A0A067H5N9, A0A067H767, A0A067HGB0
CCAAT-binding factor complex, and Histone-like transcription factor (CBF/NF-Y) and archaeal histone: A0A067CZ09, A0A067DE78, A0A067DJJ6, A0A067DNX2, A0A067E8S6, A0A067E9B8, A0A067EM87, A0A067ER94, A0A067EWF5, A0A067EZ04, A0A067F1F4, A0A067F2I1, A0A067F572, A0A067F7P6, A0A067FAR0, A0A067FPJ5, A0A067FTI6, A0A067G0T9, A0A067G9B0, A0A067GIX8, A0A067GLD6, A0A067GTB9, A0A067H5N9, A0A067H767
CCAAT-binding factor complex, and DNA-binding transcription activator activity, RNA polymerase II-specific: A0A067CZ09, A0A067DJJ6, A0A067DNX2, A0A067E9B8, A0A067ER94, A0A067EWF5, A0A067EZ04, A0A067F1F4, A0A067F2I1, A0A067F572, A0A067F7P6, A0A067FAR0, A0A067FPJ5, A0A067G9B0, A0A067GIX8, A0A067GLD6, A0A067GTB9, A0A067H5N9, A0A067H767
CCAAT-binding factor complex, and DNA-binding transcription activator activity, RNA polymerase II-specific: A0A067CZ09, A0A067DNX2, A0A067E9B8, A0A067ER94, A0A067EWF5, A0A067EZ04, A0A067F1F4, A0A067F2I1, A0A067F572, A0A067FAR0, A0A067FPJ5, A0A067GIX8, A0A067GLD6, A0A067GTB9
Deadenylation-independent decapping of nuclear-transcribed mRNA, and Diphosphoinositol polyphosphate phosphohydrolase-like, NUDIX domain: A0A067D3M8, A0A067D5J2, A0A067DDE9, A0A067DDF2, A0A067DI52, A0A067DJ75, A0A067DL48, A0A067DNT9, A0A067DPH0, A0A067E3T9, A0A067E6X6, A0A067EG22, A0A067EQN9, A0A067F608, A0A067F752, A0A067F802, A0A067FBC5, A0A067FT10, A0A067FT53, A0A067G3K8, A0A067GA10, A0A067GAE2, A0A067GF94, A0A067GIZ8, A0A067GN78, A0A067GTK7, A0A067HE27
CCAAT-binding factor complex, and DNA-binding transcription activator activity, RNA polymerase II-specific: A0A067DNX2, A0A067EZ04, A0A067F1F4, A0A067FAR0, A0A067FPJ5, A0A067GIX8, A0A067GLD6
Deadenylation-independent decapping of nuclear-transcribed mRNA, and Enhancer of mRNA-decapping protein 4-like: A0A067D3M8, A0A067DDE9, A0A067DDF2, A0A067DI52, A0A067DJ75, A0A067DL48, A0A067DNT9, A0A067DPH0, A0A067F608, A0A067F752, A0A067F802, A0A067FT10, A0A067FT53, A0A067G3K8, A0A067GA10, A0A067GAE2, A0A067GF94, A0A067GIZ8, A0A067GN78, A0A067GTK7, A0A067HE27
Signal transduction response regulator, receiver domain, and GH3 auxin-responsive promoter: A0A067D0V7, A0A067DC54, A0A067DGI0, A0A067EY80, A0A067HDR9, A0A067HGX3
Deadenylation-independent decapping of nuclear-transcribed mRNA, and Enhancer of mRNA-decapping protein 4-like: A0A067D3M8, A0A067DDE9, A0A067DJ75, A0A067DL48, A0A067DNT9, A0A067DPH0, A0A067F608, A0A067FT53, A0A067G3K8, A0A067GA10, A0A067GAE2, A0A067GF94, A0A067GIZ8, A0A067GN78, A0A067GTK7, A0A067HE27
Mixed, incl. Zinc finger protein CONSTANS-like, and Phosphatidylinositol 3- and 4-kinase: A0A067D6D6, A0A067E085, A0A067EU73, A0A067F2I0, A0A067F2R4, A0A067FHK2, A0A067FPS8, A0A067G3K1, A0A067G5N6, A0A067G675, A0A067GBM4, A0A067GCA8, A0A067GJL6
Zinc finger protein CONSTANS-like, and B-Box-type zinc finger: A0A067D6D6, A0A067E085, A0A067EU73, A0A067F2R4, A0A067GBM4, A0A067GCA8
mRNA decay by 5 to 3 exoribonuclease: A0A067D3M8, A0A067DDE9, A0A067DNT9, A0A067DPH0, A0A067FT53, A0A067G3K8, A0A067GF94, A0A067GIZ8, A0A067GN78, A0A067GTK7, A0A067HE27
MADS SRF-like, and Megasporocyte nucleus: A0A067D057, A0A067EE55, A0A067FTE3, A0A067FZN1, A0A067GSJ0
Mostly uncharacterized, incl. Uncharacterized conserved protein (DUF2045), and PIP2/PIPL1: A0A067DQX8, A0A067DRJ4, A0A067DVI9, A0A067DY34, A0A067DYW3, A0A067E453, A0A067E9H1, A0A067E9Z0, A0A067EG01, A0A067ELM5, A0A067F0W1, A0A067F2U8, A0A067FFB3, A0A067FQS3, A0A067FSJ1, A0A067FU96, A0A067FUK8, A0A067FV32, A0A067FVT7, A0A067FXY0, A0A067GA70, A0A067GN45, A0A067GNC2, A0A067GP84, A0A067GUE1, A0A067GWC0
Mostly uncharacterized, incl. Uncharacterized conserved protein (DUF2045), and YqaJ viral recombinase: A0A067DQX8, A0A067DRJ4, A0A067DVI9, A0A067DYW3, A0A067E453, A0A067E9Z0, A0A067EG01, A0A067ELM5, A0A067F0W1, A0A067F2U8, A0A067FFB3, A0A067FQS3, A0A067FSJ1, A0A067FU96, A0A067FUK8, A0A067FXY0, A0A067GA70, A0A067GN45, A0A067GNC2
Mixed, incl. Uncharacterized conserved protein (DUF2045), and Cold-regulated protein 27/28: A0A067DQX8, A0A067E453, A0A067E9Z0, A0A067ELM5, A0A067F0W1, A0A067F2U8, A0A067FFB3, A0A067FSJ1, A0A067FU96, A0A067FUK8, A0A067FXY0, A0A067GN45, A0A067GNC2
Uncharacterized conserved protein (DUF2045), and Protein CHUP1-like: A0A067E453, A0A067E9Z0, A0A067FXY0, A0A067GN45, A0A067GNC2
Mixed, incl. NADHX epimerase activity, and Enhancer of mRNA-decapping protein 4-like: A0A067DNT9, A0A067DPH0, A0A067GN78, A0A067GTK7, A0A067HE27
Mixed, incl. Cold-regulated protein 27/28, and Protein BIG GRAIN 1-like: A0A067ELM5, A0A067F0W1, A0A067FSJ1, A0A067FU96, A0A067FUK8
Mixed, incl. YqaJ viral recombinase, and Basic leucine zipper 8/43: A0A067DRJ4, A0A067DVI9, A0A067DYW3, A0A067EG01, A0A067FQS3, A0A067GA70
PIP2/PIPL1, and Casparian strip: A0A067E9H1, A0A067FVT7, A0A067GP84, A0A067GUE1, A0A067GWC0
Mixed, incl. Lysine methyltransferase, and Pumilio homology domain: A0A067D8X9, A0A067DBK2, A0A067DBN4, A0A067DE01, A0A067DFP2, A0A067DFT3, A0A067DJT2, A0A067DKR9, A0A067DMX5, A0A067DS16, A0A067DWZ1, A0A067E267, A0A067E7T9, A0A067E878, A0A067E8D9, A0A067E9M5, A0A067EE87, A0A067EEC6, A0A067EF81, A0A067ELA5, A0A067ELT0, A0A067EVV5, A0A067EW59, A0A067F002, A0A067F736, A0A067F8Y5, A0A067F987, A0A067FAW8, A0A067FCS2, A0A067FCS3, A0A067FE33, A0A067FGS4, A0A067FVG4, A0A067FXL7, A0A067G1B1, A0A067G1P1, A0A067G5A1, A0A067G6Z8, A0A067G8S8, A0A067G9I0, A0A067GBD8, A0A067GFJ1, A0A067GFS4, A0A067GKN0, A0A067GMH6, A0A067GMS7, A0A067GP88, A0A067GTC7, A0A067GTK4, A0A067GVR2, A0A067H1H8, A0A067H4P9, A0A067H6W2
Mixed, incl. Lysine methyltransferase, and ATP-binding cassette transporter, PDR-like subfamily G, domain 2: A0A067DBN4, A0A067DFP2, A0A067DFT3, A0A067DJT2, A0A067DKR9, A0A067DMX5, A0A067DS16, A0A067DWZ1, A0A067E267, A0A067E7T9, A0A067E878, A0A067E8D9, A0A067EEC6, A0A067ELA5, A0A067ELT0, A0A067EVV5, A0A067F002, A0A067F736, A0A067F8Y5, A0A067FCS2, A0A067FE33, A0A067FGS4, A0A067FVG4, A0A067FXL7, A0A067G1B1, A0A067G1P1, A0A067G5A1, A0A067G6Z8, A0A067G9I0, A0A067GKN0, A0A067GP88, A0A067GVR2, A0A067H4P9, A0A067H6W2
Mixed, incl. Lysine methyltransferase, and Protein methylation: A0A067DFP2, A0A067DJT2, A0A067DKR9, A0A067DWZ1, A0A067E267, A0A067E7T9, A0A067E878, A0A067E8D9, A0A067EEC6, A0A067ELA5, A0A067ELT0, A0A067EVV5, A0A067F002, A0A067F736, A0A067F8Y5, A0A067FCS2, A0A067FE33, A0A067FGS4, A0A067FVG4, A0A067FXL7, A0A067G1P1, A0A067G5A1, A0A067G6Z8, A0A067G9I0, A0A067GKN0, A0A067GP88, A0A067GVR2, A0A067H4P9, A0A067H6W2
Lysine methyltransferase, and Kin17, KOW domain: A0A067DFP2, A0A067DKR9, A0A067E267, A0A067E7T9, A0A067E878, A0A067E8D9, A0A067EEC6, A0A067ELA5, A0A067F736, A0A067F8Y5, A0A067FCS2, A0A067G1P1, A0A067G5A1, A0A067G6Z8, A0A067GVR2
Lysine methyltransferase, and Kin17, KOW domain: A0A067DKR9, A0A067E7T9, A0A067E878, A0A067E8D9, A0A067EEC6, A0A067F736, A0A067F8Y5, A0A067FCS2, A0A067G1P1, A0A067G5A1
Kin17, KOW domain, and tRNA N(3)-methylcytidine methyltransferase METTL2/6/8-like: A0A067DKR9, A0A067E8D9, A0A067F8Y5, A0A067FCS2, A0A067G1P1
Mixed, incl. Nonaspanin (TM9SF), and SBP domain: A0A067DJT2, A0A067DWZ1, A0A067ELT0, A0A067EVV5, A0A067F002, A0A067FE33, A0A067FGS4, A0A067FVG4, A0A067FXL7, A0A067G9I0, A0A067GKN0, A0A067GP88, A0A067H4P9, A0A067H6W2
Mixed, incl. SBP domain, and Methyltransferase domain: A0A067DJT2, A0A067DWZ1, A0A067FGS4, A0A067G9I0, A0A067GKN0, A0A067H4P9
Mixed, incl. Pumilio homology domain, and Ubiquinol-cytochrome c chaperone: A0A067D8X9, A0A067DBK2, A0A067DE01, A0A067E9M5, A0A067EE87, A0A067EF81, A0A067EW59, A0A067F987, A0A067FAW8, A0A067FCS3, A0A067G8S8, A0A067GBD8, A0A067GFJ1, A0A067GFS4, A0A067GMH6, A0A067GMS7, A0A067GTC7, A0A067GTK4, A0A067H1H8
Pumilio homology domain: A0A067D8X9, A0A067E9M5, A0A067FCS3, A0A067GFJ1, A0A067GMS7, A0A067H1H8
Mixed, incl. Ubiquinol-cytochrome c chaperone, and Methyltransferase domain: A0A067EE87, A0A067EF81, A0A067GBD8, A0A067GTC7, A0A067GTK4
Mixed, incl. YT521-B-like domain, and mRNA methylation: A0A067D5W5, A0A067D841, A0A067DCM5, A0A067DI30, A0A067DRV1, A0A067DW97, A0A067DX95, A0A067DYH1, A0A067E3J7, A0A067EA59, A0A067EFS3, A0A067EMD5, A0A067EVJ5, A0A067EVS8, A0A067EW94, A0A067F497, A0A067F5U0, A0A067FCX6, A0A067FE60, A0A067FGJ0, A0A067FKE4, A0A067FKV7, A0A067FQ89, A0A067FUE3, A0A067G212, A0A067G512, A0A067G9B1, A0A067GAU4, A0A067GCZ0, A0A067GFD8, A0A067GLW8, A0A067GQA0, A0A067GT20, A0A067GYA9, A0A067H765
Mixed, incl. mRNA methylation, and YT521-B-like domain: A0A067D5W5, A0A067D841, A0A067DI30, A0A067DRV1, A0A067DW97, A0A067DX95, A0A067DYH1, A0A067E3J7, A0A067EA59, A0A067EFS3, A0A067EMD5, A0A067EVS8, A0A067F497, A0A067FE60, A0A067FGJ0, A0A067FKE4, A0A067FKV7, A0A067FQ89, A0A067G212, A0A067G512, A0A067G9B1, A0A067GAU4, A0A067GFD8, A0A067GQA0, A0A067GT20
